Organism: Hydnomerulius pinastri MD-312. Proteins placed by automatic annotation (unreviewed entries).

Member: pyridoxal 5'-phosphate synthase (glutamine hydrolyzing) (EC 4.3.3.6). Genes: HYDPIDRAFT_177350 (A0A0C9WAS4)
  aldehydo-D-ribose 5-phosphate + D-glyceraldehyde 3-phosphate + L-glutamine = pyridoxal 5'-phosphate + L-glutamate + phosphate + 3 H2O + H(+) [RHEA:31507]
Other members. Genes: HYDPIDRAFT_34032 (A0A0C9VYW3)

Pathway: pyridoxal 5'-phosphate biosynthesis (cofactor biosynthesis) in Hydnomerulius pinastri MD-312.
